ecModel (Yeast-Species-GEMs, ec_Lachancea_thermotolerans_GEM): Synthesis and degradation of ketone bodies
Organism: Lachancea thermotolerans
6 reactions and 2 genes.

1. acetyl-CoA C-acetyltransferase, EC 2.3.1.9
   2 acetyl-CoA → acetoacetyl-CoA + coenzyme A  (cytoplasm)
   Genes: C5DIB4_LACTC

2. acetyl-CoA C-acetyltransferase (reversible), EC 2.3.1.9
   acetoacetyl-CoA + coenzyme A → 2 acetyl-CoA  (cytoplasm)
   Genes: C5DIB4_LACTC

3. hydroxymethylglutaryl CoA synthase (No1)
   acetoacetyl-CoA + acetyl-CoA + H2O + 0.0041646 prot_C5DIY6 → 3-hydroxy-3-methylglutaryl-CoA + coenzyme A + H+  (cytoplasm)
   Genes: C5DIY6_LACTC

4. acetyl-CoA C-acetyltransferase, EC 2.3.1.9
   2 acetyl-CoA → acetoacetyl-CoA + coenzyme A  (mitochondrion)
   Genes: C5DIB4_LACTC

5. acetyl-CoA C-acetyltransferase (reversible), EC 2.3.1.9
   acetoacetyl-CoA + coenzyme A → 2 acetyl-CoA  (mitochondrion)
   Genes: C5DIB4_LACTC

6. hydroxymethylglutaryl CoA synthase (No1)
   acetoacetyl-CoA [mitochondrion] + acetyl-CoA [mitochondrion] + H2O [mitochondrion] + 0.0041646 prot_C5DIY6 [cytoplasm] → 3-hydroxy-3-methylglutaryl-CoA [mitochondrion] + coenzyme A [mitochondrion] + H+ [mitochondrion]
   Genes: C5DIY6_LACTC